Organism: Nicotiana sylvestris
Source: PlantRegMap

Genes with the motif in their promoter (343):
LOC104245046, LOC104228354, LOC104214505, LOC104243973, LOC104218040, LOC104245788, LOC104217534, LOC104222594, LOC104232369, LOC104224444, LOC104229743, LOC104247159, LOC104232589, LOC104247993, LOC104236672, LOC104217651, LOC104240726, LOC104227883, LOC104237008, LOC104234364, LOC104239556, LOC104223373, LOC104217342, LOC104237720, LOC104242537,
LOC104213806, LOC104210328, LOC104243096, LOC104241375, LOC104228671, LOC104212401, LOC104241251, LOC104235903, LOC104245840, LOC104219373, LOC104245254, LOC104240190, LOC104242213, LOC104237648, LOC104247231, LOC104247000, LOC104227242, TRNAS-AGA, LOC104243806, LOC104231253, LOC104248164, LOC104227900, LOC104238879, LOC104229618, LOC104215215,
LOC104216998, LOC104240677, LOC104233882, LOC104227888, LOC104216988, LOC104227725, LOC104249787, LOC104233621, LOC104220702, LOC104239377, LOC104228357, LOC104235038, LOC104230540, LOC104236047, LOC104246893, LOC104231066, LOC104236160, LOC104237445, LOC104225756, LOC104213057, LOC104224738, LOC104248396, LOC104239947, LOC104238835, LOC104223212,
LOC104219159, LOC104241456, LOC104214847, LOC104218515, LOC104246571, LOC104247902, LOC104231446, LOC104227405, LOC104243919, LOC104213945, LOC104243982, LOC104230892, LOC104217067, LOC104218788, LOC104215253, LOC104213136, LOC104226629, LOC104237945, LOC104240486, LOC104236861, LOC104220379, LOC104224146, LOC104218044, LOC104211008, LOC104222808,
LOC104215750, LOC104210043, LOC104211097, LOC104218254, LOC104210759, LOC104231610, LOC104242114, LOC104212667, LOC104249859, LOC104248061, LOC104213914, LOC104249659, LOC104233885, LOC104219372, LOC104237189, LOC104250156, LOC104226342, LOC104223815, LOC104216234, LOC104232481, LOC104232097, LOC104223334, LOC104242718, LOC104210299, LOC104215778,
LOC104224513, LOC104225569, LOC104223903, LOC104232191, LOC104211032, LOC104244497, LOC104234172, LOC104236397, LOC104230303, LOC104239419, LOC104229822, LOC104221078, LOC104226997, LOC104215614, LOC104249902, LOC104227954, LOC104240711, LOC104246614, LOC104236031, LOC104232121, LOC104219260, LOC104216339, LOC104234933, LOC104239898, LOC104236275,
LOC104213832, LOC104227423, LOC104217125, LOC104231246, LOC104245805, TRNAR-CCU, LOC104245491, LOC104226848, LOC104211154, LOC104230054, LOC104235956, LOC104212441, LOC104228382, LOC104241402, LOC104218922, LOC104240205, LOC104220931, LOC104217093, LOC104229232, LOC104233545, LOC104220455, LOC104244669, LOC104243697, LOC104234274, LOC104210981,
LOC104218453, LOC104235934, LOC104242599, LOC104222212, LOC104227359, LOC104222819, LOC104214379, LOC104214143, LOC104242227, LOC104214375, LOC104245140, LOC104249819, LOC104238755, LOC104234782, LOC104219233, LOC104217108, LOC104248552, LOC104226865, LOC104244410, LOC104248124, LOC104233699, LOC104242199, LOC104242622, LOC104230301, LOC104236228,
LOC104227557, LOC104246618, LOC104228096, LOC104234642, LOC104238021, LOC104218122, LOC104248692, LOC104246933, LOC104249368, LOC104215126, LOC104222691, LOC104213941, LOC104227388, LOC104242240, LOC104238078, TRNAT-AGU, LOC104236967, LOC104233997, LOC104210164, LOC104237981, LOC104212018, LOC104233425, LOC104246499, LOC104210386, LOC104222887,
LOC104230621, LOC104215064, LOC104222126, LOC104223758, LOC104214088, LOC104210748, LOC104248386, LOC104217798, LOC104248918, LOC104242720, LOC104239624, LOC104224597, LOC104238978, LOC104245243, LOC104224912, LOC104217262, LOC104227414, LOC104219296, LOC104245129, LOC104243301, LOC104226576, LOC104228202, LOC104215128, LOC104212618, TRNAD-GUC,
LOC104237450, LOC104248588, LOC104211493, LOC104224787, LOC104226218, LOC104219256, LOC104229853, LOC104215590, LOC104238427, LOC104212642, LOC104240722, LOC104213937, LOC104212557, LOC104222934, LOC104236172, LOC104214705, LOC104227537, LOC104222320, LOC104220846, LOC104225193, LOC104239504, LOC104209954, LOC104232211, LOC104240302, LOC104249228,
LOC104219795, LOC104218250, LOC104249515, LOC104222566, LOC104236717, LOC104216434, LOC104216163, LOC104218835, LOC104233423, LOC104250037, LOC104232898, LOC104213361, LOC104220919, LOC104224113, LOC104225232, LOC104228848, LOC104243095, LOC104217289, LOC104233712, LOC104211362, LOC104222194, LOC104235307, LOC104211273, LOC104210989, LOC104215515,
LOC104235784, LOC104227663, LOC104215127, LOC104232207, LOC104214717, LOC104237878, LOC104226046, LOC104221109, LOC104214798, LOC104245836, LOC104237947, LOC104239209, LOC104240060, LOC104238923, LOC104211607, LOC104216119, LOC104215921, LOC104220696, LOC104224913, LOC104245926, LOC104217833, LOC104218288, LOC104218537, LOC104236177, LOC104246870,
LOC104239486, LOC104224855, LOC104223024, LOC104210630, LOC104238787, LOC104240614, LOC104220197, LOC104218720, LOC104224156, LOC104234061, LOC104234940, LOC104241280, LOC104242412, LOC104223590, LOC104240043, LOC104245207, LOC104235798, LOC104225538

Regulon: LOC104248417 targets
